MapMan bin: RNA processing > RNA 3'-end processing > snRNA maturation > DSP snRNA processing complex > component DSP4
Species: Anthoceros agrestis
Database: MapMan bin assignment (PLAZA 5.0)
Identifier: 16.3.2.1.4
Parent bin: RNA processing > RNA 3'-end processing > snRNA maturation > DSP snRNA processing complex

Genes assigned to this bin (1):
- AagrBONN_evm.TU.Sc2ySwM_228.965
